One subsystem of EMBL GEMs Ensifer aridi TW10, a genome-scale metabolic model of Ensifer aridi TW10: 3 reactions and 7 genes.
The model file names no subsystems; reactions are grouped by the subsystem or pathway that their identifiers have in BiGG, VMH, KEGG or MetaCyc, so a group may be only a fragment of its pathway.

- Glycolate + O2 -> Glyoxylate + Hydrogen peroxide in the cytosol. Glycolate oxidase (EC 1.1.3.15), encoded by WP_026618051.1 or (WP_026613037.1 and WP_026613039.1 and WP_026613040.1).
- Glyoxylate + H2O + NAD+ -> 2 H+ + NADH + Oxalate in the cytosol. Glyoxylate oxidase, encoded by WP_026615327.1 or WP_026617940.1.
- Glycine + H2O + O2 -> Glyoxylate + Hydrogen peroxide + Ammonium in the cytosol. Glycine oxidase (EC 1.4.3.19, 1.4.3.3), encoded by WP_026614971.1.

Genes: WP_026615327.1, WP_026617940.1, WP_026618051.1, WP_026613037.1, WP_026613039.1, WP_026613040.1, WP_026614971.1

Subsystem: Glyoxylate and dicarboxylate metabolism